# Notch signaling pathway - Cinclus cinclus (white-throated dipper)
KEGG pathway ccic04330
Organism: Cinclus cinclus (white-throated dipper) (Eukaryotes > Animals > Birds > Passeriformes)
Projected from a reference pathway through KEGG orthologs, so not all of it need apply to this organism.
Only part of this genome's gene assignments is listed here.
Class: Environmental Information Processing > Signal transduction

The Notch signaling pathway is an evolutionarily conserved, intercellular signaling mechanism essential for proper embryonic development in all metazoan organisms in the Animal kingdom. The Notch proteins (Notch1-Notch4 in vertebrates) are single-pass receptors that are activated by the Delta (or Delta-like) and Jagged/Serrate families of membrane-bound ligands. They are transported to the plasma membrane as cleaved, but otherwise intact polypeptides. Interaction with ligand leads to two additional proteolytic cleavages that liberate the Notch intracellular domain (NICD) from the plasma membrane. The NICD translocates to the nucleus, where it forms a complex with the DNA binding protein CSL, displacing a histone deacetylase (HDAc)-co-repressor (CoR) complex from CSL. Components of an activation complex, such as MAML1 and histone acetyltransferases (HATs), are recruited to the NICD-CSL complex, leading to the transcriptional activation of Notch target genes.

Interactions and regulation (reference wiring, genes placed by orthology):
* Key: -> activation, -| inhibition, => induced expression, =| repressed expression, --- binding, -+- dissociation, ..> indirect effect, -/- lost interaction, ... state change.
* MFNG/LFNG/RFNG -> NOTCH1/NOTCH2 (inhibition)
* NOTCH1/NOTCH2 -> DTX4 group (DTX4, DTX3L, DTX1, DTX2, DTX3)
* NOTCH1/NOTCH2 is linked to RBPJ/RBPJL via Notch intracellular domain
* RBPJ/RBPJL => HES1/HES4; HEY2/HEY1/HEYL
* RBPJ/RBPJL --- SNW1
* DLL1/DLL4 -> NOTCH1/NOTCH2
* JAG1/JAG2 -> NOTCH1/NOTCH2 (inhibition)
* ADAM17 -> NOTCH1/NOTCH2
* NUMB -| NOTCH1/NOTCH2
* ITCH -| NOTCH1/NOTCH2 (ubiquitination)
* the complex of APH1A + PSEN1/PSEN2 + PSENEN + NCSTN -> NOTCH1/NOTCH2
* EP300 group (EP300, CREBBP, KAT2A, KAT2B) -> RBPJ/RBPJL
* DVL3/DVL1 -| NOTCH1/NOTCH2
* SPEN -| RBPJ/RBPJL
* the complex of HDAC2/HDAC1 + CTBP1/CTBP2/134049446 [CTBP] -| RBPJ/RBPJL
* HES1/HES4 -| RBPJ/RBPJL
* the complex of HDAC2/HDAC1 + TLE1 -| RBPJ/RBPJL
* the complex of HDAC2/HDAC1 + CIRSR + NCOR2 -| RBPJ/RBPJL
* ATXN1/134048292 [ATXN1] -| RBPJ/RBPJL

Genes:
* DVL3 (134047760): segment polarity protein dishevelled [K02353]
* DVL1 (134052828): segment polarity protein dishevelled [K02353]
* NOTCH1 (134051585): Notch 1 [K02599]
* CTBP1 (134044745): (RefSeq) C-terminal-binding protein 1 isoform X1 [K04496; EC 1.1.1.428]
* CTBP2 (134046048): (RefSeq) C-terminal-binding protein 2 isoform X1 [K04496; EC 1.1.1.428]
* 134049446: C-terminal-binding protein 2-like [K04496; EC 1.1.1.428]
* TLE1 (134056865): transducin-like enhancer protein 1 isoform X1 [K04497]
* EP300 (134043631): (RefSeq) histone acetyltransferase p300 isoform X1 [K04498; EC 2.3.1.48]
* CREBBP (134050620): (RefSeq) CREB-binding protein isoform X1 [K04498; EC 2.3.1.48]
* PSEN1 (134045019): presenilin 1 [K04505; EC 3.4.23.-]
* PSEN2 (134042719): presenilin 2 [K04522; EC 3.4.23.-]
* ITCH (134051420): (RefSeq) E3 ubiquitin-protein ligase Itchy homolog isoform X1 [K05632; EC 2.3.2.26]
* MFNG (134043190): (RefSeq) beta-1,3-N-acetylglucosaminyltransferase manic fringe [K05948; EC 2.4.1.222]
* LFNG (134050493): (RefSeq) beta-1,3-N-acetylglucosaminyltransferase lunatic fringe [K05948; EC 2.4.1.222]
* RFNG (134052071): (RefSeq) beta-1,3-N-acetylglucosaminyltransferase radical fringe [K05948; EC 2.4.1.222]
* DLL1 (134041943): delta [K06051]
* DLL4 (134045206): delta [K06051]
* JAG1 (134042269): jagged-1 [K06052]
* RBPJ (134043924): recombining binding protein suppressor of hairless [K06053]
* RBPJL (134051311): recombining binding protein suppressor of hairless [K06053]
* HES1 (134047731): hairy and enhancer of split 1 [K06054]
* HES4 (134052928): hairy and enhancer of split 1 [K06054]
* NUMB (134044876): numb [K06057]
* DTX4 (134045205): (RefSeq) E3 ubiquitin-protein ligase DTX4 [K06058; EC 2.3.2.27]
* DTX3L (134047182): (RefSeq) E3 ubiquitin-protein ligase DTX3L isoform X1 [K06058; EC 2.3.2.27]
* DTX1 (134050986): (RefSeq) E3 ubiquitin-protein ligase DTX1 [K06058; EC 2.3.2.27]
* DTX2 (134052418): (RefSeq) probable E3 ubiquitin-protein ligase DTX2 isoform X1 [K06058; EC 2.3.2.27]
* DTX3 (134054942): (RefSeq) probable E3 ubiquitin-protein ligase DTX3 [K06058; EC 2.3.2.27]
* ADAM17 (134042414): (RefSeq) disintegrin and metalloproteinase domain-containing protein 17 isoform X1 [K06059; EC 3.4.24.86]
* KAT2A (134053045): (RefSeq) histone acetyltransferase KAT2A [K06062; EC 2.3.1.48]
* KAT2B (134053606): (RefSeq) histone acetyltransferase KAT2B [K06062; EC 2.3.1.48]
* SNW1 (134045450): SNW domain-containing protein 1 [K06063]
* NCOR2 (134051123): nuclear receptor co-repressor 2 [K06065]
* CIRSR (134047406): CBF1 interacting corepressor [K06066]
* HDAC2 (134042499): (RefSeq) histone deacetylase 2 [K06067; EC 3.5.1.98]
* HDAC1 (134053814): (RefSeq) histone deacetylase 1 [K06067; EC 3.5.1.98]
* PSENEN (134055927): presenilin enhancer 2 [K06170]
* NCSTN (134055130): nicastrin [K06171]
* APH1A (134056364): gamma-secretase subunit APH-1 [K06172]
* HEY2 (134041802): hairy and enhancer of split related with YRPW motif [K09091]
* HEY1 (134049865): hairy and enhancer of split related with YRPW motif [K09091]
* HEYL (134053893): hairy and enhancer of split related with YRPW motif [K09091]
* NOTCH2 (134046881): Notch 2 [K20994]
* JAG2 (134045169): jagged-2 [K21635]
* ATXN1 (134041316): ataxin-1 [K23616]
* 134048292: ataxin-1 [K23616]
* SPEN (134052992): Msx2-interacting protein [K25100]
